FAD biosynthesis in Pedobacter nyackensis

Class: Cofactor biosynthesis. Proteins placed by automatic annotation (unreviewed entries).

Sub-pathway: FAD from FMN
Step 1 of 1: FAD synthase (EC 2.7.7.2); riboflavin kinase (EC 2.7.1.26). Genes: SAMN04488101_10539 (A0A1W2CXF3)
  FMN + ATP + H(+) = FAD + diphosphate [RHEA:17237]
  riboflavin + ATP = FMN + ADP + H(+) [RHEA:14357]
